Pathway: Butanoate metabolism - Glaesserella parasuis SH0165
KEGG pathway hap00650
Organism: Glaesserella parasuis SH0165 (Prokaryotes > Bacteria > other Gammaproteobacteria > Glaesserella)
The steps and any description are KEGG's general ones. This genome's genes are matched to them by orthology.
Class: Metabolism > Carbohydrate metabolism

Reactions:
  Succinate <=> Fumarate. Quinone + Succinate <=> Hydroquinone + Fumarate (R02164, EC 1.3.5.1). Catalysed by succinate dehydrogenase flavoprotein subunit: frdA (HAPS_0005); succinate dehydrogenase iron-sulfur subunit: frdB (HAPS_0006); succinate dehydrogenase subunit C: frdC (HAPS_0007); succinate dehydrogenase subunit D: frdD (HAPS_0008).
  Pyruvate => Acetyl-CoA. Acetyl-CoA + Formate <=> CoA + Pyruvate (R00212, EC 2.3.1.54). Catalysed by formate C-acetyltransferase: pflB (HAPS_0155).
  Pyruvate => (S)-2-Acetolactate. (S)-2-Acetolactate + CO2 <=> 2 Pyruvate (R00226, EC 2.2.1.6). Catalysed by acetolactate synthase I/II/III large subunit: ilvI (HAPS_0029), ilvG (HAPS_0144); acetolactate synthase I/III small subunit: ilvH (HAPS_0028); acetolactate synthase II small subunit: ilvM (HAPS_0145).
  Crotonoyl-CoA <=> (S)-3-Hydroxybutanoyl-CoA. (S)-3-Hydroxybutanoyl-CoA <=> Crotonoyl-CoA + H2O (R03026, EC 4.2.1.17). Catalysed by 3-hydroxyacyl-CoA dehydrogenase / enoyl-CoA hydratase / 3-hydroxybutyryl-CoA epimerase: fadJ (HAPS_0676).
  (S)-3-Hydroxybutanoyl-CoA <=> Acetoacetyl-CoA. (S)-3-Hydroxybutanoyl-CoA + NAD+ <=> Acetoacetyl-CoA + NADH + H+ (R01975, EC 1.1.1.35). Catalysed by 3-hydroxyacyl-CoA dehydrogenase / enoyl-CoA hydratase / 3-hydroxybutyryl-CoA epimerase: fadJ.
  (S)-3-Hydroxybutanoyl-CoA <=> (R)-3-Hydroxybutanoyl-CoA (R03276, EC 5.1.2.3). Catalysed by 3-hydroxyacyl-CoA dehydrogenase / enoyl-CoA hydratase / 3-hydroxybutyryl-CoA epimerase: fadJ.
